Aminoacyl-tRNA biosynthesis - Microbacterium wangruii
KEGG pathway mwn00970
Organism: Microbacterium wangruii (Prokaryotes > Bacteria > Actinomycetota > Microbacterium)
The steps and any description are KEGG's general ones. This genome's genes are matched to them by orthology.
Only part of this genome's gene assignments is listed here.
Class: Genetic Information Processing > Translation

[Reactions]
  L-Tyrosine => L-Tyrosyl-tRNA(Tyr). ATP + L-Tyrosine + tRNA(Tyr) <=> AMP + Diphosphate + L-Tyrosyl-tRNA(Tyr) (R02918, EC 6.1.1.1). Catalysed by tyrosyl-tRNA synthetase: tyrS (QNO26_12665).
  L-Asparaginyl-tRNA(Asn) => L-Aspartyl-tRNA(Asn). L-Asparaginyl-tRNA(Asn) + L-Glutamate + Orthophosphate + ADP <=> L-Aspartyl-tRNA(Asn) + L-Glutamine + ATP + H2O (R04212, EC 6.3.5.6). Catalysed by aspartyl-tRNA(Asn)/glutamyl-tRNA(Gln) amidotransferase subunit B: gatB (QNO26_08450); aspartyl-tRNA(Asn)/glutamyl-tRNA(Gln) amidotransferase subunit C: gatC (QNO26_08460).
  L-Cysteine => L-Cysteinyl-tRNA(Cys). ATP + L-Cysteine + tRNA(Cys) <=> AMP + Diphosphate + L-Cysteinyl-tRNA(Cys) (R03650, EC 6.1.1.16). Catalysed by cysteinyl-tRNA synthetase: cysS (QNO26_04400).
  Glutaminyl-tRNA => L-Glutamyl-tRNA(Gln). Glutaminyl-tRNA + L-Glutamate + Orthophosphate + ADP <=> L-Glutamyl-tRNA(Gln) + L-Glutamine + ATP + H2O (R03905, EC 6.3.5.7). Catalysed by aspartyl-tRNA(Asn)/glutamyl-tRNA(Gln) amidotransferase subunit B: gatB; aspartyl-tRNA(Asn)/glutamyl-tRNA(Gln) amidotransferase subunit C: gatC.
  L-Histidine => L-Histidyl-tRNA(His). ATP + L-Histidine + tRNA(His) <=> AMP + Diphosphate + L-Histidyl-tRNA(His) (R03655, EC 6.1.1.21). Catalysed by histidyl-tRNA synthetase: hisS (QNO26_05735).
  L-Isoleucine => L-Isoleucyl-tRNA(Ile). ATP + L-Isoleucine + tRNA(Ile) <=> AMP + Diphosphate + L-Isoleucyl-tRNA(Ile) (R03656, EC 6.1.1.5). Catalysed by isoleucyl-tRNA synthetase: ileS (QNO26_08205).
  L-Leucine => L-Leucyl-tRNA. ATP + L-Leucine + tRNA(Leu) <=> AMP + Diphosphate + L-Leucyl-tRNA (R03657, EC 6.1.1.4). Catalysed by leucyl-tRNA synthetase: leuS (QNO26_07945).
  L-Lysine => L-Lysyl-tRNA. ATP + L-Lysine + tRNA(Lys) <=> AMP + Diphosphate + L-Lysyl-tRNA (R03658, EC 6.1.1.6). Catalysed by lysyl-tRNA synthetase, class II: lysS (QNO26_13605).
  L-Methionyl-tRNA + 10-Formyltetrahydrofolate <=> Tetrahydrofolate + N-Formylmethionyl-tRNA (R03940, EC 2.1.2.9). Catalysed by methionyl-tRNA formyltransferase: fmt (QNO26_07145).
  L-Phenylalanine => L-Phenylalanyl-tRNA(Phe). ATP + L-Phenylalanine + tRNA(Phe) <=> AMP + Diphosphate + L-Phenylalanyl-tRNA(Phe) (R03660, EC 6.1.1.20). Catalysed by phenylalanyl-tRNA synthetase alpha chain: pheS (QNO26_10335); phenylalanyl-tRNA synthetase beta chain: pheT (QNO26_10330).
  L-Proline => L-Prolyl-tRNA(Pro). ATP + L-Proline + tRNA(Pro) <=> AMP + Diphosphate + L-Prolyl-tRNA(Pro) (R03661, EC 6.1.1.15). Catalysed by prolyl-tRNA synthetase: QNO26_10780.
  L-Serine => L-Seryl-tRNA(Ser). ATP + L-Serine + tRNA(Ser) <=> AMP + Diphosphate + L-Seryl-tRNA(Ser) (R03662, EC 6.1.1.11). Catalysed by seryl-tRNA synthetase: serS (QNO26_01915).
  L-Threonine => L-Threonyl-tRNA(Thr). ATP + L-Threonine + tRNA(Thr) <=> AMP + Diphosphate + L-Threonyl-tRNA(Thr) (R03663, EC 6.1.1.3). Catalysed by threonyl-tRNA synthetase: thrS (QNO26_07375).
  L-Tryptophan => L-Tryptophanyl-tRNA(Trp). ATP + L-Tryptophan + tRNA(Trp) <=> AMP + Diphosphate + L-Tryptophanyl-tRNA(Trp) (R03664, EC 6.1.1.2). Catalysed by tryptophanyl-tRNA synthetase: trpS (QNO26_11840).
  L-Valine => L-Valyl-tRNA(Val). ATP + L-Valine + tRNA(Val) <=> AMP + Diphosphate + L-Valyl-tRNA(Val) (R03665, EC 6.1.1.9). Catalysed by valyl-tRNA synthetase: valS (QNO26_08240).
  L-Glutamate => L-Glutamyl-tRNA(Glu). tRNA(Glu) + L-Glutamate + ATP <=> L-Glutamyl-tRNA(Glu) + Diphosphate + AMP (R05578, EC 6.1.1.17). Catalysed by glutamyl-tRNA synthetase: gltX (QNO26_08930).
  L-Serine => L-Seryl-tRNA(Sec). ATP + L-Serine + tRNA(Sec) <=> AMP + Diphosphate + L-Seryl-tRNA(Sec) (R08218, EC 6.1.1.11). Catalysed by seryl-tRNA synthetase: serS.

[Other genes on the map]
  QNO26_13680: tRNA-Asp [K14221]
  QNO26_08415: tRNA-His [K14226]
  QNO26_03250: tRNA-Trp [K14235]
